# Redox homeostasis > ascorbate-based redox regulation > ascorbate metabolism > L-galactose biosynthesis pathway > GDP-D-mannose-epimerase (GME)

Organism: Brassica oleracea
Source: MapMan bin assignment (PLAZA 5.0)

Genes assigned to this bin (2):
- BolC2t11833H
- BolC7t44548H

Identifier: 10.5.6.1.4
Parent bin: Redox homeostasis > ascorbate-based redox regulation > ascorbate metabolism > L-galactose biosynthesis pathway
